Pathway: Riboflavin metabolism - Psychrobacter raelei
KEGG pathway prae00740
Organism: Psychrobacter raelei (Prokaryotes > Bacteria > other Gammaproteobacteria > Psychrobacter)
The steps and any description are KEGG's general ones. This genome's genes are matched to them by orthology.
Only part of this genome's gene assignments is listed here.
Class: Metabolism > Metabolism of cofactors and vitamins

Reactions
- GTP => 2,5-Diamino-6-(5-phospho-D-ribosylamino)pyrimidin-4(3H)-one. GTP + 4 H2O <=> Formate + 2,5-Diamino-6-(5-phospho-D-ribosylamino)pyrimidin-4(3H)-one + 2 Orthophosphate (R00425, EC 3.5.4.25). Catalysed by GTP cyclohydrolase II: ribA (MN210_02715); 3,4-dihydroxy 2-butanone 4-phosphate synthase / GTP cyclohydrolase II: ribBA (MN210_01755).
- 2,5-Diamino-6-(5-phospho-D-ribosylamino)pyrimidin-4(3H)-one => 5-Amino-6-(5'-phosphoribosylamino)uracil. 2,5-Diamino-6-(5-phospho-D-ribosylamino)pyrimidin-4(3H)-one + H2O <=> 5-Amino-6-(5'-phosphoribosylamino)uracil + Ammonia (R03459, EC 3.5.4.26). Catalysed by diaminohydroxyphosphoribosylaminopyrimidine deaminase / 5-amino-6-(5-phosphoribosylamino)uracil reductase: ribD (MN210_16395).
- 5-Amino-6-(5'-phosphoribosylamino)uracil => 5-Amino-6-(5'-phospho-D-ribitylamino)uracil. 5-Amino-6-(5'-phospho-D-ribitylamino)uracil + NADP+ <=> 5-Amino-6-(5'-phosphoribosylamino)uracil + NADPH + H+ (R03458, EC 1.1.1.193). Catalysed by diaminohydroxyphosphoribosylaminopyrimidine deaminase / 5-amino-6-(5-phosphoribosylamino)uracil reductase: ribD.
- D-Ribulose 5-phosphate => L-3,4-Dihydroxybutan-2-one 4-phosphate. D-Ribulose 5-phosphate <=> L-3,4-Dihydroxybutan-2-one 4-phosphate + Formate (R07281, EC 4.1.99.12). Catalysed by 3,4-dihydroxy 2-butanone 4-phosphate synthase / GTP cyclohydrolase II: ribBA.
- 5-Amino-6-(1-D-ribitylamino)uracil + L-3,4-Dihydroxybutan-2-one 4-phosphate => 6,7-Dimethyl-8-(D-ribityl)lumazine. 5-Amino-6-(1-D-ribitylamino)uracil + L-3,4-Dihydroxybutan-2-one 4-phosphate <=> 6,7-Dimethyl-8-(D-ribityl)lumazine + 2 H2O + Orthophosphate (R04457, EC 2.5.1.78). Catalysed by 6,7-dimethyl-8-ribityllumazine synthase: ribE (MN210_15735).
- Prenol => Dimethylallyl phosphate. Prenol + ATP <=> Dimethylallyl phosphate + ADP (R12897, EC 2.7.1.-). Catalysed by hydroxyethylthiazole kinase: thiM (MN210_05690).
